MapMan bin: Carbohydrate metabolism > oxidative pentose phosphate pathway
Species: Actinidia chinensis
Database: MapMan bin assignment (PLAZA 5.0)
Identifier: 3.9
Parent bin: Carbohydrate metabolism
Child terms with annotated genes: Carbohydrate metabolism > oxidative pentose phosphate pathway > oxidative phase (16); Carbohydrate metabolism > oxidative pentose phosphate pathway > non-oxidative phase (8)

Carbohydrate metabolism > oxidative pentose phosphate pathway > oxidative phase (16):
Actinidia05943 Actinidia01408 Actinidia34253 Actinidia19911 Actinidia08050 Actinidia09623 Actinidia31935 Actinidia08681 Actinidia35504 Actinidia36167 Actinidia04220 Actinidia07870 Actinidia32422 Actinidia08021 Actinidia39376 Actinidia39794

Carbohydrate metabolism > oxidative pentose phosphate pathway > non-oxidative phase (8):
- Actinidia13562
- Actinidia05772
- Actinidia22113
- Actinidia30583
- Actinidia36687
- Actinidia25026
- Actinidia05910
- Actinidia15245
